Gluconeogenesis in Pseudohongiella acticola

Class: Carbohydrate biosynthesis. Proteins placed by automatic annotation (unreviewed entries).

Member: glucose-6-phosphate isomerase (EC 5.3.1.9). Genes: pgi (PHACT_06625, A0A1E8CKM1)
  alpha-D-glucose 6-phosphate = beta-D-fructose 6-phosphate [RHEA:11816]
Member: triose-phosphate isomerase (EC 5.3.1.1). Genes: tpiA (PHACT_11365, A0A1E8CMJ2)
  D-glyceraldehyde 3-phosphate = dihydroxyacetone phosphate [RHEA:18585]
Member: phosphoenolpyruvate carboxykinase (ATP) (EC 4.1.1.49). Genes: pckA (PHACT_07035, A0A1E8CKW3)
  oxaloacetate + ATP = phosphoenolpyruvate + ADP + CO2 [RHEA:18617]
